One subsystem of Gut microbiome atlas model msp_0199, a genome-scale metabolic model of Muribaculaceae bacterium sp6 (metagenomic species pangenome msp_0199): 5 reactions.
The model file names no subsystems; reactions are grouped by the subsystem or pathway that their identifiers have in BiGG, VMH, KEGG or MetaCyc, so a group may be only a fragment of its pathway.

1. beta-D-Galactosyl-1,4-beta-D-glucosylceramide galactohydrolase, EC 3.2.1.23
   H2O + LacCer -> beta D-Galactose + Glucocerebroside  (cytosol)

2. D-Glucosyl-N-acylsphingosine glucohydrolase, EC 3.2.1.45
   H2O + Glucocerebroside -> D-Glucose + Ceramide  (cytosol)

3. Acylneuraminyl hydrolase, EC 3.2.1.18
   H2O + GM4 -> Neu5Ac + Cerebroside  (cytosol)

4. Sulfatide sulfohydrolase, EC 3.1.6.1, 3.1.6.8
   H2O + Sulfatide -> Sulfate + H+ + Cerebroside  (cytosol)

5. beta-D-Galactosyl-1,4-beta-D-glucosylceramide galactohydrolase, EC 3.2.1.23
   H2O + LacCer -> Galactose + Glucocerebroside  (cytosol)

Subsystem: Sphingolipid metabolism